Organism: Zea mays
Source: CornCyc table of 20230103 (computationally predicted pathway/genome database)

Steps:
1. H+ + L-serine => ethanolamine + CO2 (EC 4.1.1)
   no enzyme is linked to this step in the database
2. ethanolamine + ATP => H+ + O-phosphoethanolamine + ADP (EC 2.7.1.82)
   enzyme: ethanolamine kinase, encoded by Zm00001eb027420, Zm00001eb100060, Zm00001eb154820, Zm00001eb207730, Zm00001eb293970, Zm00001eb313980, Zm00001eb337610
3. S-adenosyl-L-methionine + O-phosphoethanolamine => H+ + S-adenosyl-L-homocysteine + N-methylethanolamine phosphate (EC 2.1.1.103)
   enzyme: phosphoethanolamine N-methyltransferase, encoded by Zm00001eb045860, Zm00001eb148100, Zm00001eb149130, Zm00001eb155940, Zm00001eb221850, Zm00001eb294690, Zm00001eb341430, Zm00001eb346160, Zm00001eb360800
4. S-adenosyl-L-methionine + N-methylethanolamine phosphate => H+ + N-dimethylethanolamine phosphate + S-adenosyl-L-homocysteine (EC 2.1.1.103)
   no enzyme is linked to this step in the database
5. S-adenosyl-L-methionine + N-dimethylethanolamine phosphate => H+ + phosphocholine + S-adenosyl-L-homocysteine (EC 2.1.1.103)
   no enzyme is linked to this step in the database
6. phosphocholine + H2O => choline + phosphate (EC 3.1.3.75; location: periplasm (sensu Gram-negative Bacteria))
   enzyme: phosphocholine phosphatase, encoded by Zm00001eb239700

Genes (17): Zm00001eb027420, Zm00001eb100060, Zm00001eb154820, Zm00001eb207730, Zm00001eb293970, Zm00001eb313980, Zm00001eb337610, Zm00001eb045860, Zm00001eb148100, Zm00001eb149130, Zm00001eb155940, Zm00001eb221850, Zm00001eb294690, Zm00001eb341430, Zm00001eb346160, Zm00001eb360800, Zm00001eb239700

This is the pathway choline biosynthesis I

Identifier: PWY-3385
Pathway class: Choline Biosynthesis
Part of: superpathway of choline biosynthesis
Linked pathways: phosphocholine -> choline biosynthesis III; choline -> glycine betaine biosynthesis III (plants)
Evidence in the reference record: computational
References: PMID 7748903

Summary (from the reference record of this pathway):
General information: Choline is a fundamental metabolite in plants because of its contribution to the synthesis of the membrane phospholipid phosphatidylcholine, which accounts for 40 to 60% of lipids in non-plastid plant membranes [PMID 12215503]. Choline is also a precursor for the formation of glycine betaine (glycine betaine biosynthesis III (plants)) in certain plants such as spinach, where this osmoprotectant is accumulated and confers also tolerance to salinity, drought, and other environmental stresses. In addition choline has been recognized as an essential nutrient for humans [PMID 11481443]. The choline biosynthetic pathway enables plants to decouple choline synthesis from lipid metabolism (Kennedy pathway - diacylglycerol and triacylglycerol biosynthesis) and provides them with the metabolic flexibility to adapt to environmental conditions where large and variable amounts of choline are beneficial for survival [PMID 11461929]. Pathway information: The first step in choline biosynthesis is the direct decarboxylation of serine to ethanolamine [PMID 11461929], which is catalyzed by a serine decarboxylase unique to plants [PMID 14634155]. Ethanolamine is widely recognized as the entrance compound to choline biosynthesis. The synthesis of choline from ethanolamine may take place at three parallel pathways, where three consecutive N-methylation steps are carried out either on free bases, phospho-bases, or phosphatidyl-bases [PMID 11481443]. Although choline biosynthesis accommodates different pathways in plants, most of them share the enzymatic step forming phosphoethanolamine. The N-methylation, catalyzed by the phosphoethanolamine N-methyltransferase (PEAMT), is considered to be the committing step exerting a major control over flux throughout the pathway. It has been demonstrated that the PEAMT of spinach catalyzes all three N-methylations necessary to yield phosphocholine. The confirmed intermediates of this pathway have been determined as monomethyl- and dimethylphosphoethanolamine [PMID 10799484]. However, Weretilnyk and coworkers [PMID 12228655] argued that the N-methylation of those three steps may be exercised by two different enzymes as they found a different behavior of the enzyme(s) in response to different light settings. The pathway displayed (methylation pathway) represents the main biosynthetic route as found in the chenopods family. The N-methylation may also occur species-specific on the free-base level or the phosphatidyl-base level as shown for soybean, castor bean and barley. Consequently, it has been assumed that the reactions embedded in the nucleotide and methylation pathways may be two characteristics of one overall phosphoaminoalcohol pathway for the formation of phosphatidylcholine in plants. The further metabolic fate of phosphocholine is also species-specific. Phosphocholine can either be directly dephosphorylated to release choline as observed in spinach [PMID 12232019] or incorporated into phosphatidylcholine with the subsequent release of choline, as in tobacco [PMID 10806254]. It has also been suggested that the hydrolization of sinapine yielding sinapic acid and cholin (sinapate ester biosynthesis) may contribute to the content of free choline in plants. The biosynthesis of choline appears to be regulated by a feedback response of phosphocholine inhibiting its own synthesis by decreasing N-methyltransferase (PEAMT) activities involved in the pathway [PMID 10799484]. Pre-growth of carrot and soybean suspension cells as well as Lemna paucicostata in choline enriched culture medium caused a significant decrease of methylated derivatives of phosphoethanolamine. In contrast, the activity of PEAMT was considerably increased when plants were exposed to salt stress [PMID 10799484] [PMID 12232019], which is consistent with the high demand for choline as osmoprotectant precursor in such plants.
